One subsystem of AGORA2 Pseudoflavonifractor capillosus ERR1022447, a genome-scale metabolic model of Pseudoflavonifractor capillosus ERR1022447, version 2.01: 4 reactions and 2 genes.
Reactions are grouped by the subsystem they have in other AGORA2 strains.

1. Adenine Phosphoribosyltransferase, EC 2.4.2.7, 2.4.2.8
   Adenine + 5-Phospho-alpha-D-ribose 1-diphosphate → AMP + Diphosphate  (cytoplasm)

2. Guanine Phosphoribosyltransferase, EC 2.4.2.22, 2.4.2.7, 2.4.2.8
   Guanine + 5-Phospho-alpha-D-ribose 1-diphosphate → GMP + Diphosphate  (cytoplasm)
   Genes: ERR1022447.contigs.RAST.CDS.3696

3. Hypoxanthine Phosphoribosyltransferase (Hypoxanthine), EC 2.4.2.8
   Hypoxanthine + 5-Phospho-alpha-D-ribose 1-diphosphate → IMP + Diphosphate  (cytoplasm)
   Genes: ERR1022447.contigs.RAST.CDS.3696

4. uracil phosphoribosyltransferase, EC 2.4.2.9
   5-Phospho-alpha-D-ribose 1-diphosphate + uracil → Diphosphate + UMP  (cytoplasm)
   Genes: ERR1022447.contigs.RAST.CDS.3515 and unknown gene

Genes: ERR1022447.contigs.RAST.CDS.3696, ERR1022447.contigs.RAST.CDS.3515

Subsystem: Nucleotide salvage pathway